Organism: Rhodohalobacter barkolensis. Proteins placed by automatic annotation (unreviewed entries).

Sub-pathway: 7,8-dihydroneopterin triphosphate from GTP
Step 1 of 1: GTP cyclohydrolase I (EC 3.5.4.16). Genes: folE2 (CWD77_06580, A0A2N0VLN4), folE (CWD77_07130, A0A2N0VM10)
  GTP + H2O = 7,8-dihydroneopterin 3'-triphosphate + formate + H(+) [RHEA:17473]

Pathway: 7,8-dihydroneopterin triphosphate biosynthesis (cofactor biosynthesis) in Rhodohalobacter barkolensis.
